Organism: Mus musculus (translated from human by orthology)
Modification: phosphorylation
Evidence: text mining, prediction, high-throughput screens or automatic expansion of pathway diagrams; not curated as such by hand; the effect may be indirect

Proteins and sites reported downstream:
Akt1: Thr308 [NCI-PID; PMID 15608670]; Ser473 [NCI-PID; PMID 15608670]; Tyr474 [NCI-PID; PMID 15608670]

Upstream protein: Rarg
Protein name: Retinoic acid receptor gamma